Streptomycin biosynthesis in Drosophila erecta
Subsystem of Path2Models BMID000000140528, a genome-scale metabolic model of Drosophila erecta. It holds 2 reactions and 6 genes.
The model assigns no subsystems; reactions are grouped by the KEGG pathway of their KEGG reaction, so a group may be only a fragment of its pathway. Arrows are two-way because the pipeline did not curate directions.

- beta-D-glucose 6-phosphate(2-) <-> 1D-myo-inositol 3-phosphate(2-) in the intracellular. 1D-myo-inositol-3-phosphate lyase (isomerizing) (EC 5.5.1.4), encoded by Inos.
- H2O + 1D-myo-inositol 3-phosphate(2-) <-> myo-inositol + phosphate in the intracellular. 1D-myo-Inositol 3-phosphate phosphohydrolase (EC 3.1.3.25), encoded by LOC6546276 or LOC6546275 or LOC6544409 or LOC6544410 or LOC6551071.

Genes: Inos, LOC6546276, LOC6546275, LOC6544409, LOC6544410, LOC6551071